# Ribosome - Pyrococcus abyssi
KEGG pathway pab03010
Organism: Pyrococcus abyssi (Prokaryotes > Archaea > Methanobacteriota > Pyrococcus)
Genes are placed on KEGG's reference pathway by orthology. The organism may not use every step.
Class: Genetic Information Processing > Translation

Genes
- rps2P (PAB0368): rps2P SSU ribosomal protein S2P [K02967]
- PAB2125: rps3P SSU ribosomal protein S3P [K02982]
- rps4P (PAB0361): rps4P SSU ribosomal protein S4P [K02986]
- PAB2136: rps5P SSU ribosomal protein S5P [K02988]
- rps7P (PAB0428): rps7P SSU ribosomal protein S7P [K02992]
- PAB2131: rps8E SSU ribosomal protein S8P [K02994]
- rps9P (PAB0366): rps9P SSU ribosomal protein S9P [K02996]
- rps10P (PAB0466): rps10P SSU ribosomal protein S10P [K02946]
- rps11P (PAB0362): rps11P SSU ribosomal protein S11P [K02948]
- rps12P (PAB0427): rps12P SSU ribosomal protein S12P [K02950]
- rps13P (PAB0360): rps13P SSU ribosomal protein S13P/S18E [K02952]
- PAB7080: rps14P SSU ribosomal protein S14P [K02954]
- rps15P (PAB0033): rps15P SSU ribosomal protein S15P [K02956]
- PAB2127: rps17P SSU ribosomal protein S17P [K02961]
- PAB2123: rps19P SSU ribosomal protein S19P [K02965]
- rps3AE (PAB0035): rps3AE SSU ribosomal protein S3AE [K02984]
- PAB2397: rps4E SSU ribosomal protein S4E [K02987]
- PAB1427: rps6E SSU ribosomal protein S6E [K02991]
- rps8E (PAB0749): rps8E SSU ribosomal protein S8E [K02995]
- PAB7207: rps17E SSU ribosomal protein S17E [K02962]
- PAB1813: rps19E SSU ribosomal protein S19E [K02966]
- rps24E (PAB3419): rps24E SSU ribosomal protein S24E [K02974]
- PAB7435: rps27E SSU ribosomal protein S27E [K02978]
- rps28E (PAB7165): rps28E SSU ribosomal protein S28E [K02979]
- PAB1166: LSU ribosomal protein L1P (rpl1P) [K02863]
- PAB2122: rpl2P LSU ribosomal protein L2P [K02886]
- PAB2120: rpl3P LSU ribosomal protein L3P [K02906]
- PAB2130: rpl5P LSU ribosomal protein L5P [K02931]
- PAB2132: rpl6P LSU ribosomal protein L6P [K02933]
- PAB1167: rpl10E LSU ribosomal protein L10E [K02864]
- PAB2353: rpl11P LSU ribosomal protein L11P [K02867]
- PAB1168: rpl12A LSU ribosomal protein L12A [K02869]
- rpl13P (PAB0365): rpl13P LSU ribosomal protein L13P [K02871]
- PAB2436: rpl14P LSU ribosomal protein L14P [K02874]
- PAB2138: rpl15P LSU ribosomal protein L15P [K02876]
- PAB2135: rpl18P LSU ribosomal protein L18P [K02881]
- PAB2396: rpl22P LSU ribosomal protein L22P [K02890]
- PAB7083: rpl23P LSU ribosomal protein L23P [K02892]
- PAB2128: rpl24P LSU ribosomal protein L24P [K02895]
- PAB8082: rpl29P LSU ribosomal protein L29P [K02904]
- PAB2137: rpl30P LSU ribosomal protein L30P [K02907]
- PAB2121: rpl4P LSU ribosomal protein L4P [K02930]
- rpl7AE (PAB0460): rpl7AE LSU ribosomal protein L7AE [K02936]
- PAB1444: rpl10E ribosomal protein L10 [K02866]
- rpl14E (PAB7290): rpl14E LSU ribosomal protein L14E [K02875]
- rpl15E (PAB0575): rpl15E LSU ribosomal protein L15E [K02877]
- rpl18E (PAB0364): rpl18E LSU ribosomal protein L18E [K02883]
- PAB2134: rpl19E LSU ribosomal protein L19E [K02885]
- rpl21E (PAB0731): rpl21E LSU ribosomal protein L21E [K02889]
- rpl24E (PAB8165): rpl24E LSU ribosomal protein L24E [K02896]
- rpl30E (PAB7152): rpl30E LSU ribosomal protein L30E [K02908]
- rpl31E (PAB7387): rpl31E LSU ribosomal protein L31E [K02910]
- PAB2133: rpl32E LSU ribosomal protein L32E [K02912]
- rpL34E (PAB7289): rpl34E LSU ribosomal protein L34E [K02915]
- PAB7092: rpl35AE LSU ribosomal protein L35AE [K02917]
- rpl37E (PAB7160): rpl37E LSU ribosomal protein L37E [K02922]
- rpl37AE (PAB7067): rpl37AE LSU ribosomal protein L37AE [K02921]
- rpl39E (PAB3384): rpl39E LSU ribosomal protein L39E [K02924]
- rpl40E (PAB7211): rpl40E LSU ribosomal protein L40E [K02927]
- PAB1221: rpl44E LSU ribosomal protein L44E [K02929]
- rplXA (PAB7388): rplXA LSU ribosomal protein LXA [K02944]
- 16S_rRNA: 16S ribosomal RNA [K01977]
- 23S_rRNA: 23S ribosomal RNA [K01980]
- 5S_rRNA-1: 5S ribosomal RNA [K01985]
